# Lipid metabolism > fatty acid biosynthesis > acetyl-CoA generation > plastidial pyruvate dehydrogenase complex > E1 pyruvate dehydrogenase subcomplex > subunit alpha

Organism: Quercus lobata
Source: MapMan bin assignment (PLAZA 5.0)

Genes assigned to this bin (1):
- LOC115955975 (pyruvate dehydrogenase E1 alpha)

Identifier: 5.1.2.2.1.1
Parent bin: Lipid metabolism > fatty acid biosynthesis > acetyl-CoA generation > plastidial pyruvate dehydrogenase complex > E1 pyruvate dehydrogenase subcomplex
